COPS2: predicted functional interactions
Reactome functional interaction network. Organism: Homo sapiens.

- COPS2 has a predicted functional interaction (classifier score) with BAP1 (0.89), GFER (0.91), NIF3L1 (0.91), NR2F1 (0.89), PLCG1 (0.91), PRAME (0.91), SENP8 (0.89), SIN3B (0.91), THRB (0.91), UIMC1 (0.91).